Fructan biosynthesis

Organism: Corymbia citriodora
Source: Plant Reactome R-CCI-1119360; GO: fructan biosynthetic process (GO:0010146)

Inferred computationally, by protein orthology, from the curated rice pathway; names of forms and residue numbers follow that pathway's proteins.

Parent pathway: Carbohydrate metabolism

Steps:

Step 1. sucrose+sucrose->1-kestotriose+beta-D-glucose
2 Suc -> 1-kestotriose + beta-D-glucose
Location: cytosol
Catalyst: Homologues of glycosyl hydrolases (LOC_OS02G01590.1), sucrose 1F-fructosyltransferase activity (EC 2.4.1.99)
Where:
  Suc = sucrose
  1-kestotriose = 1-kestose
  beta-D-glucose = D-glucopyranose
  Homologues of glycosyl hydrolases (LOC_OS02G01590.1) = any of gene-BT93_D1668, gene-BT93_L4895

Participating genes (2): gene-BT93_D1668, gene-BT93_L4895